Regulon: TRIUR3_35273 targets (part 3 of 4)
Species: Triticum urartu
Database: PlantRegMap
Method: promoter scan with the factor's binding motif, no further support

Genes with the motif in their promoter, continued:
TRIUR3_12497, TRIUR3_19463, TRIUR3_06690, TRIUR3_27661, TRIUR3_02255, TRIUR3_24963, TRIUR3_07893, TRIUR3_21347, TRIUR3_34684, TRIUR3_03485, TRIUR3_16995, TRIUR3_19606, TRIUR3_25574, TRIUR3_32682, TRIUR3_01979, TRIUR3_18529, TRIUR3_28431, TRIUR3_20795, TRIUR3_25243, TRIUR3_18468, TRIUR3_05352, TRIUR3_33475, TRIUR3_07477, TRIUR3_30692, TRIUR3_20580,
TRIUR3_06652, TRIUR3_18929, TRIUR3_03400, TRIUR3_03147, TRIUR3_11203, TRIUR3_28098, TRIUR3_08963, TRIUR3_18791, TRIUR3_05980, TRIUR3_34877, TRIUR3_26182, TRIUR3_23237, TRIUR3_01243, TRIUR3_00861, TRIUR3_26284, TRIUR3_02385, TRIUR3_12898, TRIUR3_16225, TRIUR3_29389, TRIUR3_01387, TRIUR3_22821, TRIUR3_09044, TRIUR3_11871, TRIUR3_10593, TRIUR3_08636,
TRIUR3_09152, TRIUR3_18063, TRIUR3_35152, TRIUR3_07124, TRIUR3_07903, TRIUR3_24271, TRIUR3_18041, TRIUR3_26161, TRIUR3_18616, TRIUR3_02084, TRIUR3_20283, TRIUR3_33861, TRIUR3_30954, TRIUR3_17589, TRIUR3_07563, TRIUR3_32770, TRIUR3_31489, TRIUR3_02968, TRIUR3_28348, TRIUR3_29720, TRIUR3_29025, TRIUR3_17337, TRIUR3_09111, TRIUR3_26064, TRIUR3_22892,
TRIUR3_16343, TRIUR3_14927, TRIUR3_28903, TRIUR3_01838, TRIUR3_17768, TRIUR3_08389, TRIUR3_24231, TRIUR3_15035, TRIUR3_15986, TRIUR3_29109, TRIUR3_32256, TRIUR3_31975, TRIUR3_27102, TRIUR3_08517, TRIUR3_34772, TRIUR3_19250, TRIUR3_20409, TRIUR3_15165, TRIUR3_16946, TRIUR3_30559, TRIUR3_32316, TRIUR3_23739, TRIUR3_14888, TRIUR3_22798, TRIUR3_32080,
TRIUR3_33174, TRIUR3_15047, TRIUR3_05769, TRIUR3_30541, TRIUR3_33000, TRIUR3_35403, TRIUR3_16446, TRIUR3_26661, TRIUR3_26906, TRIUR3_25488, TRIUR3_23101, TRIUR3_16143, TRIUR3_09706, TRIUR3_01323, TRIUR3_27905, TRIUR3_25276, TRIUR3_16525, TRIUR3_31529, TRIUR3_14723, TRIUR3_00235, TRIUR3_17184, TRIUR3_22026, TRIUR3_30935, TRIUR3_31397, TRIUR3_34613,
TRIUR3_14532, TRIUR3_21546, TRIUR3_16962, TRIUR3_02110, TRIUR3_14158, TRIUR3_28031, TRIUR3_07594, TRIUR3_26143, TRIUR3_18798, TRIUR3_02490, TRIUR3_27315, TRIUR3_12319, TRIUR3_26675, TRIUR3_10456, TRIUR3_26520, TRIUR3_04818, TRIUR3_21237, TRIUR3_16576, TRIUR3_25399, TRIUR3_17422, TRIUR3_21039, TRIUR3_04577, TRIUR3_23427, TRIUR3_12354, TRIUR3_06605,
TRIUR3_10659, TRIUR3_09272, TRIUR3_23904, TRIUR3_25489, TRIUR3_15568, TRIUR3_12869, TRIUR3_12713, TRIUR3_23409, TRIUR3_05057, TRIUR3_12897, TRIUR3_13595, TRIUR3_12669, TRIUR3_24279, TRIUR3_32108, TRIUR3_00418, TRIUR3_22140, TRIUR3_15976, TRIUR3_07442, TRIUR3_23288, TRIUR3_26662, EPlTURG00000002062, TRIUR3_24564, TRIUR3_16211, TRIUR3_26011, TRIUR3_34646,
TRIUR3_02451, TRIUR3_15856, TRIUR3_03949, TRIUR3_29768, TRIUR3_05905, TRIUR3_10174, TRIUR3_31238, TRIUR3_33924, TRIUR3_14594, TRIUR3_26140, TRIUR3_15411, TRIUR3_21728, TRIUR3_34856, TRIUR3_03035, TRIUR3_07198, TRIUR3_02779, TRIUR3_04173, TRIUR3_27216, TRIUR3_09514, TRIUR3_08358, TRIUR3_31892, TRIUR3_12343, TRIUR3_25237, TRIUR3_25459, TRIUR3_33823,
TRIUR3_01392, TRIUR3_16239, TRIUR3_29422, TRIUR3_24438, TRIUR3_17155, TRIUR3_26810, TRIUR3_09109, TRIUR3_12395, TRIUR3_02859, TRIUR3_10210, TRIUR3_19683, TRIUR3_00236, TRIUR3_20656, TRIUR3_14390, TRIUR3_33382, TRIUR3_25303, TRIUR3_31699, TRIUR3_23837, TRIUR3_01689, TRIUR3_00170, TRIUR3_14952, TRIUR3_17984, TRIUR3_34116, TRIUR3_03396, TRIUR3_26678,
TRIUR3_29431, TRIUR3_24371, TRIUR3_34334, TRIUR3_28573, TRIUR3_13245, EPlTURG00000001200, TRIUR3_03336, TRIUR3_14950, TRIUR3_03063, TRIUR3_34724, TRIUR3_11969, TRIUR3_32657, TRIUR3_21352, TRIUR3_27087, TRIUR3_14794, TRIUR3_34159, TRIUR3_27847, TRIUR3_25821, TRIUR3_14730, TRIUR3_15013, TRIUR3_12993, TRIUR3_11892, TRIUR3_06964, TRIUR3_24379, TRIUR3_02769,
TRIUR3_29041, TRIUR3_21620, TRIUR3_33719, TRIUR3_31614, TRIUR3_22039, TRIUR3_23937, TRIUR3_08648, TRIUR3_34977, TRIUR3_30578, TRIUR3_23531, TRIUR3_25072, TRIUR3_32516, TRIUR3_06644, TRIUR3_24266, TRIUR3_25908, TRIUR3_32888, TRIUR3_13481, TRIUR3_32209, TRIUR3_26142, TRIUR3_23153, TRIUR3_29704, TRIUR3_12586, TRIUR3_33583, TRIUR3_22558, TRIUR3_30683,
TRIUR3_28637, TRIUR3_06970, TRIUR3_15259, TRIUR3_25783, TRIUR3_09605, TRIUR3_23314, TRIUR3_16637, TRIUR3_33776, TRIUR3_15508, TRIUR3_11236, TRIUR3_10252, TRIUR3_00747, TRIUR3_04011, TRIUR3_31250, TRIUR3_35215, TRIUR3_07269, TRIUR3_21646, TRIUR3_19944, TRIUR3_25796, TRIUR3_22661, TRIUR3_27986, TRIUR3_16589, TRIUR3_04184, TRIUR3_23990, TRIUR3_22338,
TRIUR3_02513, TRIUR3_03395, TRIUR3_11264, TRIUR3_18716, TRIUR3_31881, TRIUR3_23576, TRIUR3_24294, TRIUR3_18112, TRIUR3_16295, TRIUR3_34074, TRIUR3_18662, TRIUR3_08058, TRIUR3_30331, TRIUR3_12677, TRIUR3_01394, TRIUR3_10256, TRIUR3_10651, TRIUR3_18992, TRIUR3_03677, TRIUR3_28728, TRIUR3_07978, TRIUR3_30046, TRIUR3_30639, TRIUR3_04375, TRIUR3_32300,
TRIUR3_29646, TRIUR3_26103, TRIUR3_25813, TRIUR3_22885, TRIUR3_29862, TRIUR3_30884, TRIUR3_31790, TRIUR3_29985, TRIUR3_32654, TRIUR3_34984, TRIUR3_01393, TRIUR3_01050, TRIUR3_31426, TRIUR3_32197, TRIUR3_01157, TRIUR3_21659, TRIUR3_33554, TRIUR3_23909, TRIUR3_31159, TRIUR3_28781, TRIUR3_07263, TRIUR3_18093, TRIUR3_34114, TRIUR3_05747, TRIUR3_10264,
TRIUR3_32782, TRIUR3_22871, TRIUR3_19312, TRIUR3_28925, TRIUR3_17573, TRIUR3_15863, TRIUR3_18995, TRIUR3_21170, TRIUR3_03205, TRIUR3_35078, TRIUR3_26723, TRIUR3_13488, TRIUR3_20335, TRIUR3_16880, TRIUR3_05499, TRIUR3_20936, TRIUR3_09117, TRIUR3_16081, TRIUR3_35353, TRIUR3_26218, TRIUR3_25341, TRIUR3_21867, TRIUR3_10510, TRIUR3_32013, TRIUR3_29516,
TRIUR3_06473, TRIUR3_17087, TRIUR3_26321, TRIUR3_27460, TRIUR3_12531, TRIUR3_25559, TRIUR3_33118, TRIUR3_27155, TRIUR3_25250, TRIUR3_35032, TRIUR3_21935, TRIUR3_18017, TRIUR3_21956, TRIUR3_24542, TRIUR3_21288, TRIUR3_05550, TRIUR3_32718, TRIUR3_09235, TRIUR3_24364, TRIUR3_04740, TRIUR3_16858, TRIUR3_13614, TRIUR3_15361, TRIUR3_13115, TRIUR3_20333,
TRIUR3_09415, TRIUR3_24596, TRIUR3_05633, TRIUR3_15681, TRIUR3_20130, TRIUR3_16468, TRIUR3_20512, TRIUR3_16736, TRIUR3_28800, TRIUR3_25397, TRIUR3_01135, TRIUR3_15177, TRIUR3_04891, TRIUR3_08747, TRIUR3_23855, TRIUR3_30624, TRIUR3_29420, TRIUR3_17278, TRIUR3_04256, TRIUR3_34561, TRIUR3_11375, TRIUR3_20756, TRIUR3_17190, TRIUR3_14905, TRIUR3_06029,
TRIUR3_34024, TRIUR3_26848, TRIUR3_11794, TRIUR3_09788, TRIUR3_14133, TRIUR3_07752, TRIUR3_14188, TRIUR3_13901, TRIUR3_30068, TRIUR3_24491, TRIUR3_31588, TRIUR3_27830, TRIUR3_13193, TRIUR3_17095, TRIUR3_26354, TRIUR3_18290, TRIUR3_06122, TRIUR3_21254, TRIUR3_18454, TRIUR3_10271, TRIUR3_06081, TRIUR3_04045, TRIUR3_13049, TRIUR3_22293, TRIUR3_29227,
TRIUR3_28690, TRIUR3_20308, TRIUR3_01370, EPlTURG00000001526, TRIUR3_20047, TRIUR3_05082, TRIUR3_16410, TRIUR3_08430, TRIUR3_17888, TRIUR3_16424, TRIUR3_07336, TRIUR3_22345, TRIUR3_04348, TRIUR3_13136, TRIUR3_20526, TRIUR3_21631, TRIUR3_33198, TRIUR3_10057, TRIUR3_23259, TRIUR3_19917, TRIUR3_12418, TRIUR3_31780, TRIUR3_17073, TRIUR3_11534, TRIUR3_24029,
TRIUR3_30865, TRIUR3_06248, TRIUR3_21074, TRIUR3_00753, TRIUR3_29244, TRIUR3_03830, TRIUR3_01353, TRIUR3_29081, TRIUR3_03144, TRIUR3_20852, TRIUR3_16950, TRIUR3_30112, TRIUR3_14806, TRIUR3_21668, TRIUR3_33057, TRIUR3_17462, TRIUR3_20361, TRIUR3_19771, TRIUR3_16748, TRIUR3_12064, TRIUR3_09528, TRIUR3_24123, TRIUR3_10824, TRIUR3_11833, TRIUR3_01556,
TRIUR3_14576, TRIUR3_26734, TRIUR3_26153, TRIUR3_15006, TRIUR3_14795, TRIUR3_08165, TRIUR3_26036, TRIUR3_28258, TRIUR3_23630, TRIUR3_16710, TRIUR3_01266, TRIUR3_08425, TRIUR3_12436, TRIUR3_18634, TRIUR3_34938, TRIUR3_29686, TRIUR3_22733, TRIUR3_30371, TRIUR3_34816, TRIUR3_18542, TRIUR3_03331, TRIUR3_10011, TRIUR3_19360, TRIUR3_34717, TRIUR3_26998,
TRIUR3_24094, TRIUR3_22367, TRIUR3_00709, TRIUR3_23642, TRIUR3_26960, TRIUR3_22938, TRIUR3_27646, TRIUR3_19394, TRIUR3_20237, TRIUR3_32697, TRIUR3_26362, TRIUR3_28299, TRIUR3_33015, TRIUR3_34189, TRIUR3_14653, TRIUR3_32561, TRIUR3_11387, TRIUR3_08238, TRIUR3_32662, TRIUR3_26288, TRIUR3_25187, TRIUR3_29900, TRIUR3_28346, TRIUR3_06865, TRIUR3_07817,
TRIUR3_14355, TRIUR3_20262, TRIUR3_26458, TRIUR3_19705, TRIUR3_22926, TRIUR3_00213, TRIUR3_17730, TRIUR3_25216, TRIUR3_12787, TRIUR3_14458, TRIUR3_28137, TRIUR3_10787, TRIUR3_20794, TRIUR3_30152, TRIUR3_12628, TRIUR3_11029, TRIUR3_30423, TRIUR3_25672, TRIUR3_14588, TRIUR3_09849, TRIUR3_29342, TRIUR3_09934, TRIUR3_10354, TRIUR3_10960, TRIUR3_06627,
TRIUR3_12808, TRIUR3_00676, TRIUR3_12473, TRIUR3_30453, TRIUR3_33929, TRIUR3_11535, TRIUR3_24816, TRIUR3_28963, TRIUR3_07509, TRIUR3_25917, TRIUR3_19220, TRIUR3_29235, TRIUR3_02746, TRIUR3_19773, TRIUR3_26399, TRIUR3_06559, TRIUR3_21527, TRIUR3_22576, TRIUR3_10368, TRIUR3_27656, TRIUR3_09800, TRIUR3_30333, TRIUR3_00727, TRIUR3_26048, TRIUR3_19916,
TRIUR3_09428, TRIUR3_22256, TRIUR3_00414, TRIUR3_09607, TRIUR3_20823, TRIUR3_24845, TRIUR3_20636, TRIUR3_01607, TRIUR3_26135, TRIUR3_28835, TRIUR3_05586, TRIUR3_17626, TRIUR3_34287, TRIUR3_01476, TRIUR3_34875, TRIUR3_33056, TRIUR3_11350, TRIUR3_33974, TRIUR3_00195, TRIUR3_16307, TRIUR3_33565, TRIUR3_18419, TRIUR3_05626, TRIUR3_04952, TRIUR3_19645,
TRIUR3_00475, TRIUR3_19018, TRIUR3_09219, TRIUR3_12246, TRIUR3_05207, TRIUR3_34208, TRIUR3_09755, TRIUR3_00672, TRIUR3_14469, TRIUR3_16931, TRIUR3_06511, EPlTURG00000000640, TRIUR3_28209, TRIUR3_16714, TRIUR3_16226, TRIUR3_19140, TRIUR3_33702, TRIUR3_01787, TRIUR3_25849, TRIUR3_09438, TRIUR3_18511, TRIUR3_11074, TRIUR3_01071, TRIUR3_10138, TRIUR3_34285,
TRIUR3_06758, TRIUR3_29678, TRIUR3_04039, TRIUR3_19692, TRIUR3_28737, TRIUR3_28091, TRIUR3_17456, TRIUR3_08035, TRIUR3_34207, TRIUR3_11657, TRIUR3_03860, TRIUR3_24538, TRIUR3_23081, TRIUR3_19281, TRIUR3_09564, TRIUR3_28687, TRIUR3_20142, TRIUR3_24598, TRIUR3_21612, TRIUR3_12984, TRIUR3_22257, TRIUR3_21820, TRIUR3_06328, TRIUR3_35171, TRIUR3_23673,
TRIUR3_24700, TRIUR3_32532, TRIUR3_33779, TRIUR3_11829, TRIUR3_21855, TRIUR3_28345, TRIUR3_21860, TRIUR3_09192, TRIUR3_11576, TRIUR3_33269, TRIUR3_26636, TRIUR3_17903, TRIUR3_14437, TRIUR3_09490, TRIUR3_24652, TRIUR3_26706, TRIUR3_23632, TRIUR3_15809, TRIUR3_27001, TRIUR3_25117, TRIUR3_04142, TRIUR3_17424, TRIUR3_28393, TRIUR3_24990, TRIUR3_16864,
TRIUR3_20613, TRIUR3_07091, TRIUR3_10625, TRIUR3_24501, TRIUR3_15262, TRIUR3_13656, TRIUR3_09900, TRIUR3_22795, TRIUR3_22111, TRIUR3_22105, TRIUR3_31935, TRIUR3_21065, TRIUR3_29079, TRIUR3_18425, TRIUR3_16981, TRIUR3_19304, TRIUR3_32110, TRIUR3_20284, TRIUR3_03792, TRIUR3_27209, TRIUR3_10670, TRIUR3_23338, TRIUR3_05120, TRIUR3_07832, TRIUR3_31599,
TRIUR3_04274, TRIUR3_04697, TRIUR3_30486, TRIUR3_31502, TRIUR3_04198, TRIUR3_35194, TRIUR3_05263, TRIUR3_27078, TRIUR3_21213, TRIUR3_31453, TRIUR3_18439, TRIUR3_25923, TRIUR3_33366, TRIUR3_08190, TRIUR3_19320, TRIUR3_31180, TRIUR3_07994, TRIUR3_12520, TRIUR3_34951, TRIUR3_24591, TRIUR3_23452, TRIUR3_11336, TRIUR3_09408, TRIUR3_25762, TRIUR3_11419,
TRIUR3_15901, TRIUR3_12015, TRIUR3_10400, TRIUR3_26228, TRIUR3_35342, TRIUR3_14649, TRIUR3_30678, TRIUR3_25189, TRIUR3_05893, TRIUR3_24945, TRIUR3_15184, TRIUR3_14674, TRIUR3_28048, TRIUR3_24402, TRIUR3_04318, TRIUR3_04870, EPlTURG00000001600, TRIUR3_18763, TRIUR3_34734, TRIUR3_30798, TRIUR3_09237, TRIUR3_02536, TRIUR3_12017, TRIUR3_31724, TRIUR3_31470,
TRIUR3_22945, TRIUR3_22394, TRIUR3_12284, TRIUR3_23740, TRIUR3_26852, TRIUR3_10739, TRIUR3_20582, TRIUR3_10212, TRIUR3_05745, TRIUR3_31878, TRIUR3_16659, TRIUR3_31874, TRIUR3_10777, TRIUR3_24992, TRIUR3_07154, TRIUR3_11302, TRIUR3_06880, TRIUR3_12367, TRIUR3_20385, TRIUR3_16323, TRIUR3_03093, TRIUR3_25860, TRIUR3_11512, TRIUR3_30628, TRIUR3_30544,
TRIUR3_24764, TRIUR3_00825, TRIUR3_17659, TRIUR3_03196, TRIUR3_21695, TRIUR3_05800, TRIUR3_14735, TRIUR3_24509, TRIUR3_10877, TRIUR3_17181, TRIUR3_13584, TRIUR3_33340, TRIUR3_15632, TRIUR3_08837, TRIUR3_16788, TRIUR3_16545, TRIUR3_31833, TRIUR3_22842, TRIUR3_15500, TRIUR3_11638, TRIUR3_16228, TRIUR3_23078, TRIUR3_19390, TRIUR3_15166, TRIUR3_06220,
TRIUR3_26987, TRIUR3_34363, TRIUR3_05595, TRIUR3_32862, TRIUR3_31005, TRIUR3_33917, TRIUR3_21161, TRIUR3_12474, TRIUR3_31315, TRIUR3_15956, TRIUR3_22991, TRIUR3_31726, TRIUR3_31930, TRIUR3_21118, TRIUR3_10816, TRIUR3_29381, TRIUR3_27235, TRIUR3_29866, TRIUR3_11639, TRIUR3_00561, TRIUR3_27747, TRIUR3_29641, TRIUR3_16411, TRIUR3_23428, TRIUR3_07926,
TRIUR3_30291, TRIUR3_34764, TRIUR3_05235, TRIUR3_15808, TRIUR3_20228, TRIUR3_04530, TRIUR3_17182, TRIUR3_01145, TRIUR3_32094, TRIUR3_10398, TRIUR3_09583, TRIUR3_06144, TRIUR3_08559, TRIUR3_29856, TRIUR3_04853, TRIUR3_27095, TRIUR3_19718, TRIUR3_25777, TRIUR3_17721, TRIUR3_05687, TRIUR3_11959, TRIUR3_20459, TRIUR3_05581, TRIUR3_26787, TRIUR3_35380,
TRIUR3_01357, TRIUR3_32408, TRIUR3_18739, TRIUR3_04449, TRIUR3_24900, TRIUR3_01317, TRIUR3_08445, TRIUR3_09284, TRIUR3_23651, TRIUR3_01839, TRIUR3_23814, TRIUR3_08674, TRIUR3_23905, EPlTURG00000001607, TRIUR3_25346, TRIUR3_01067, TRIUR3_05508, TRIUR3_26641, TRIUR3_08286, TRIUR3_13428, TRIUR3_12759, TRIUR3_21877, TRIUR3_22890, TRIUR3_23839, TRIUR3_26005,
TRIUR3_32306, TRIUR3_09460, TRIUR3_04206, TRIUR3_33046, TRIUR3_28961, TRIUR3_22163, TRIUR3_28243, TRIUR3_24634, TRIUR3_18110, TRIUR3_31495, TRIUR3_10333, TRIUR3_16218, TRIUR3_20048, TRIUR3_31883, TRIUR3_25983, TRIUR3_22336, TRIUR3_16346, TRIUR3_05157, EPlTURG00000000302, TRIUR3_31814, TRIUR3_21145, TRIUR3_25043, TRIUR3_21881, TRIUR3_31396, TRIUR3_04307,
TRIUR3_15705, TRIUR3_34344, TRIUR3_12995, TRIUR3_24624, TRIUR3_23729, TRIUR3_11432, TRIUR3_18075, TRIUR3_23689, TRIUR3_29123, TRIUR3_02379, TRIUR3_25300, TRIUR3_34891, TRIUR3_19477, TRIUR3_10937, TRIUR3_29622, TRIUR3_34288, TRIUR3_31354, TRIUR3_16889, TRIUR3_03368, TRIUR3_04218, TRIUR3_21052, TRIUR3_28237, TRIUR3_02605, TRIUR3_26020, TRIUR3_28741,
TRIUR3_26331, TRIUR3_14016, TRIUR3_21864, TRIUR3_12264, TRIUR3_04704, TRIUR3_31387, TRIUR3_29445, TRIUR3_34247, TRIUR3_02663, TRIUR3_18250, TRIUR3_27687, TRIUR3_01365, TRIUR3_19795, TRIUR3_11643, TRIUR3_31526, TRIUR3_07127, TRIUR3_11156, TRIUR3_31458, TRIUR3_21370, TRIUR3_15229, TRIUR3_16222, TRIUR3_02965, TRIUR3_27705, TRIUR3_00841, TRIUR3_18339,
TRIUR3_28505, TRIUR3_20902, TRIUR3_24103, TRIUR3_20833, TRIUR3_22194, TRIUR3_31500, TRIUR3_34212, TRIUR3_10277, TRIUR3_01529, TRIUR3_22325, TRIUR3_30343, TRIUR3_17685, TRIUR3_06474, TRIUR3_14428, TRIUR3_08639, TRIUR3_06623, TRIUR3_30346, TRIUR3_29379, TRIUR3_11039, TRIUR3_08732, TRIUR3_22446, TRIUR3_21182, TRIUR3_10041, TRIUR3_01091, TRIUR3_31063,
TRIUR3_28203, TRIUR3_19064, TRIUR3_30671, TRIUR3_09324, TRIUR3_32486, TRIUR3_20140, TRIUR3_34983, TRIUR3_06837, TRIUR3_13250, TRIUR3_18028, TRIUR3_12399, TRIUR3_26145, TRIUR3_31875, TRIUR3_01855, TRIUR3_28341, TRIUR3_06458, TRIUR3_00033, TRIUR3_07639, TRIUR3_02329, TRIUR3_10038, TRIUR3_28701, TRIUR3_24304, TRIUR3_13331, TRIUR3_34706, TRIUR3_04322,
TRIUR3_34158, TRIUR3_31981, TRIUR3_19772, TRIUR3_26457, TRIUR3_17079, TRIUR3_02686, TRIUR3_12372, TRIUR3_25993, TRIUR3_29600, TRIUR3_02772, TRIUR3_17400, TRIUR3_10861, TRIUR3_17973, TRIUR3_28622, TRIUR3_24167, TRIUR3_01817, TRIUR3_17855, TRIUR3_33535, TRIUR3_22251, TRIUR3_20665, TRIUR3_08642, TRIUR3_33876, TRIUR3_25308, TRIUR3_26614, TRIUR3_27365,
TRIUR3_09182, TRIUR3_13400, TRIUR3_12736, TRIUR3_21679, TRIUR3_24774, TRIUR3_24629, TRIUR3_26672, TRIUR3_34773, TRIUR3_09712, TRIUR3_27737, TRIUR3_10509, TRIUR3_32953, TRIUR3_32962, TRIUR3_20326, TRIUR3_27372, TRIUR3_16577, TRIUR3_32369, TRIUR3_24040, TRIUR3_12760, TRIUR3_00710, TRIUR3_03480, TRIUR3_19047, TRIUR3_22176, TRIUR3_21907, TRIUR3_15539,
TRIUR3_04133, TRIUR3_31530, TRIUR3_08252, TRIUR3_17988, TRIUR3_05746, TRIUR3_09927, TRIUR3_09613, TRIUR3_25817, TRIUR3_30652, TRIUR3_34567, TRIUR3_06830, TRIUR3_29292, TRIUR3_25890, TRIUR3_10096, TRIUR3_20603, TRIUR3_13583, TRIUR3_18240, TRIUR3_07449, TRIUR3_05998, TRIUR3_33190, TRIUR3_01351, EPlTURG00000001325, TRIUR3_28910, TRIUR3_27167, TRIUR3_31202,
TRIUR3_14793, TRIUR3_25467, TRIUR3_09917, TRIUR3_14106, TRIUR3_32465, TRIUR3_01136, TRIUR3_09175, TRIUR3_05413, TRIUR3_26900, TRIUR3_28839, TRIUR3_11262, TRIUR3_01318, TRIUR3_11537, TRIUR3_33195, TRIUR3_07297, TRIUR3_26383, TRIUR3_17726, TRIUR3_19801, TRIUR3_03817, TRIUR3_26351, TRIUR3_00723, TRIUR3_12291, TRIUR3_20998, TRIUR3_06888, TRIUR3_21858,
TRIUR3_26471, TRIUR3_34281, TRIUR3_08500, TRIUR3_32000, TRIUR3_33967, TRIUR3_22230, TRIUR3_34196, TRIUR3_09172, TRIUR3_34732, TRIUR3_31031, EPlTURG00000001150, TRIUR3_22099, TRIUR3_15735, TRIUR3_16871, TRIUR3_11570, TRIUR3_21694, TRIUR3_27031, TRIUR3_18190, TRIUR3_29024, TRIUR3_25041, TRIUR3_15889, TRIUR3_19278, TRIUR3_13281, TRIUR3_12773, TRIUR3_14049,
TRIUR3_05254, TRIUR3_20208, TRIUR3_17311, TRIUR3_06075, TRIUR3_22040, TRIUR3_08760, TRIUR3_28959, TRIUR3_02987, TRIUR3_02893, TRIUR3_35163, TRIUR3_01359, TRIUR3_26754, TRIUR3_33541, TRIUR3_01009, TRIUR3_28337, TRIUR3_03347, TRIUR3_29503, TRIUR3_07862, TRIUR3_20408, TRIUR3_22222, TRIUR3_22625, TRIUR3_11709, TRIUR3_22547, TRIUR3_00349, TRIUR3_09377,
TRIUR3_06787, TRIUR3_27775, TRIUR3_08077, TRIUR3_30787, TRIUR3_16000, TRIUR3_01982, TRIUR3_07818, TRIUR3_23911, TRIUR3_11548, TRIUR3_29391, TRIUR3_00881, TRIUR3_05096, TRIUR3_33010, TRIUR3_15907, TRIUR3_07647, TRIUR3_23836, TRIUR3_18512, TRIUR3_17784, TRIUR3_19186, TRIUR3_30948, TRIUR3_26892, TRIUR3_04930, TRIUR3_05039, TRIUR3_26202, TRIUR3_04110,
TRIUR3_29293, TRIUR3_02822, TRIUR3_27480, TRIUR3_20611, TRIUR3_03979, TRIUR3_28326, TRIUR3_11124, TRIUR3_29038, TRIUR3_14048, TRIUR3_01056, TRIUR3_33617, TRIUR3_24505, TRIUR3_11279, TRIUR3_30109, TRIUR3_28862, TRIUR3_14238, TRIUR3_00505, TRIUR3_18745, TRIUR3_03601, TRIUR3_19467, EPlTURG00000000517, TRIUR3_01740, TRIUR3_26589, TRIUR3_26839, TRIUR3_12231,
TRIUR3_09100, TRIUR3_29095, TRIUR3_15692, TRIUR3_05228, TRIUR3_30149, TRIUR3_09154, TRIUR3_09099, TRIUR3_31619, EPlTURG00000001079, TRIUR3_12298, TRIUR3_20588, TRIUR3_05670, TRIUR3_26712, TRIUR3_13641, TRIUR3_09612, TRIUR3_25882, EPlTURG00000002230, TRIUR3_06448, TRIUR3_25907, TRIUR3_12189, TRIUR3_23266, TRIUR3_10558, TRIUR3_14809, TRIUR3_09862, TRIUR3_04390,
EPlTURG00000001423, TRIUR3_24416, TRIUR3_01302, TRIUR3_34867, TRIUR3_10893, TRIUR3_05518, TRIUR3_18344, TRIUR3_17114, TRIUR3_01910, TRIUR3_03504, TRIUR3_26229, TRIUR3_15582, TRIUR3_19632, TRIUR3_16812, TRIUR3_16163, TRIUR3_12952, TRIUR3_13285, TRIUR3_25289, TRIUR3_11624, TRIUR3_13941, TRIUR3_31620, TRIUR3_20036, EPlTURG00000001970, TRIUR3_06877, TRIUR3_30755,
TRIUR3_12499, TRIUR3_26196, TRIUR3_25685, TRIUR3_01847, TRIUR3_04833, TRIUR3_06094, TRIUR3_11425, TRIUR3_04383, TRIUR3_10608, TRIUR3_27771, TRIUR3_33212, TRIUR3_07676, TRIUR3_23978, TRIUR3_01919, TRIUR3_28410, TRIUR3_12057, TRIUR3_12935, TRIUR3_34433, TRIUR3_24777, TRIUR3_21589, TRIUR3_26442, TRIUR3_32507, TRIUR3_33181, TRIUR3_09401, TRIUR3_17557,
TRIUR3_23500, TRIUR3_30950, TRIUR3_25568, TRIUR3_33089, TRIUR3_10451, TRIUR3_29426, TRIUR3_35453, TRIUR3_29049, TRIUR3_34413, TRIUR3_27760, TRIUR3_12806, TRIUR3_00713, TRIUR3_10384, TRIUR3_11939, TRIUR3_00654, TRIUR3_08022, TRIUR3_25558, TRIUR3_10040, TRIUR3_06446, TRIUR3_28716, TRIUR3_32394, EPlTURG00000001295, TRIUR3_28980, TRIUR3_32448, TRIUR3_13361,
TRIUR3_10421, TRIUR3_29908, TRIUR3_16248, TRIUR3_21641, TRIUR3_13756, TRIUR3_02787, TRIUR3_24748, TRIUR3_22907, TRIUR3_15161, TRIUR3_06416, TRIUR3_27888, TRIUR3_07439, TRIUR3_01096, TRIUR3_10779, TRIUR3_11218, TRIUR3_00671, TRIUR3_10450, TRIUR3_23765, TRIUR3_04428, TRIUR3_05812, TRIUR3_29495, TRIUR3_20403, TRIUR3_33129, TRIUR3_27067, TRIUR3_26550,
TRIUR3_28756, TRIUR3_11868, TRIUR3_13378, TRIUR3_23688, TRIUR3_08861, TRIUR3_11575, EPlTURG00000002079, TRIUR3_20486, TRIUR3_25304, TRIUR3_21933, TRIUR3_12693, EPlTURG00000002126, TRIUR3_12785, TRIUR3_18919, TRIUR3_26091, TRIUR3_03072, TRIUR3_18705, TRIUR3_32513, TRIUR3_11649, TRIUR3_17431, TRIUR3_17397, TRIUR3_31629, TRIUR3_15368, TRIUR3_05116, TRIUR3_23106,
TRIUR3_02350, TRIUR3_09275, TRIUR3_34473, TRIUR3_08722, TRIUR3_20538, TRIUR3_33142, TRIUR3_21176, TRIUR3_21788, TRIUR3_30655, TRIUR3_33098, TRIUR3_25218, TRIUR3_08511, TRIUR3_24314, TRIUR3_20108, TRIUR3_03879, TRIUR3_25348, TRIUR3_25551, TRIUR3_24670, TRIUR3_24906, TRIUR3_17420, TRIUR3_04752, TRIUR3_17355, TRIUR3_03257, TRIUR3_20660, TRIUR3_20303,
TRIUR3_03996, TRIUR3_17955, TRIUR3_08738, TRIUR3_12612, TRIUR3_17870, TRIUR3_23868, TRIUR3_20368, TRIUR3_24853, TRIUR3_13587, TRIUR3_04009, TRIUR3_15235, TRIUR3_30731, TRIUR3_00702, TRIUR3_23920, TRIUR3_06405, TRIUR3_11860, TRIUR3_00911, TRIUR3_06936, TRIUR3_29653, TRIUR3_31706, TRIUR3_02945, TRIUR3_15386, TRIUR3_05286, TRIUR3_29642, TRIUR3_10402,
TRIUR3_06963, TRIUR3_31030, TRIUR3_32053, TRIUR3_09386, TRIUR3_11763, TRIUR3_23182, TRIUR3_09065, TRIUR3_34895, TRIUR3_05408, TRIUR3_12530, TRIUR3_13682, TRIUR3_30066, TRIUR3_33367, TRIUR3_17336, EPlTURG00000001516, TRIUR3_07915, TRIUR3_13198, TRIUR3_20469, TRIUR3_05793, TRIUR3_23287, TRIUR3_18718, TRIUR3_06115, TRIUR3_15879, TRIUR3_01194, TRIUR3_01238,
TRIUR3_33128, TRIUR3_13079, TRIUR3_30939, TRIUR3_00873, TRIUR3_11337, TRIUR3_08579, TRIUR3_21092, TRIUR3_05497, TRIUR3_25969, TRIUR3_01092, TRIUR3_28904, TRIUR3_21673, TRIUR3_19121, TRIUR3_35221, TRIUR3_04299, TRIUR3_27215, TRIUR3_07183, TRIUR3_07342, TRIUR3_05622, TRIUR3_34536, TRIUR3_16156, TRIUR3_22551, TRIUR3_30465, TRIUR3_21963, TRIUR3_04065,
TRIUR3_27047, EPlTURG00000001368, TRIUR3_01462, TRIUR3_32877, TRIUR3_32379, TRIUR3_13480, TRIUR3_27667, TRIUR3_20696, TRIUR3_31102, TRIUR3_26606, TRIUR3_27779, TRIUR3_13092, TRIUR3_06554, TRIUR3_27443, TRIUR3_13105, TRIUR3_01501, TRIUR3_18829, TRIUR3_00526, TRIUR3_16122, EPlTURG00000002558, TRIUR3_34863, TRIUR3_33544, TRIUR3_27148, TRIUR3_04904, TRIUR3_09018,
TRIUR3_26024, TRIUR3_33981, TRIUR3_32931, TRIUR3_03745, TRIUR3_19108, TRIUR3_10723, TRIUR3_32610, TRIUR3_09727, TRIUR3_31632, TRIUR3_26405, TRIUR3_16986, TRIUR3_07584, TRIUR3_20439, TRIUR3_30411, TRIUR3_17518, TRIUR3_23400, TRIUR3_31842, TRIUR3_17150, TRIUR3_29434, TRIUR3_33350, TRIUR3_05479, TRIUR3_17303, TRIUR3_25238, TRIUR3_06742, TRIUR3_20573,
TRIUR3_07310, TRIUR3_15930, TRIUR3_33903, TRIUR3_23349, TRIUR3_03288, TRIUR3_26616, TRIUR3_13731, TRIUR3_17524, TRIUR3_35271, TRIUR3_21468, TRIUR3_19570, TRIUR3_28807, TRIUR3_03237, TRIUR3_10964, TRIUR3_16257, TRIUR3_26439, TRIUR3_17556, TRIUR3_33291, TRIUR3_19542, TRIUR3_15458, TRIUR3_15738, TRIUR3_03231, TRIUR3_03567, TRIUR3_14584, TRIUR3_25440,
TRIUR3_19808, TRIUR3_02460, TRIUR3_12325, TRIUR3_06791, TRIUR3_19778, TRIUR3_17266, TRIUR3_29385, TRIUR3_04939, TRIUR3_11668, TRIUR3_13952, TRIUR3_24709, TRIUR3_35223, TRIUR3_28459, TRIUR3_03719, TRIUR3_04785, TRIUR3_09174, TRIUR3_15204, TRIUR3_21803, TRIUR3_17714, TRIUR3_31936, TRIUR3_07629, TRIUR3_28347, TRIUR3_04389, TRIUR3_21941, TRIUR3_25311,
TRIUR3_34254, TRIUR3_11245, TRIUR3_24316, TRIUR3_12270, TRIUR3_02590, TRIUR3_03307, TRIUR3_00504, TRIUR3_33037, TRIUR3_09654, TRIUR3_01832, TRIUR3_15484, TRIUR3_06340, TRIUR3_08123, TRIUR3_32224, TRIUR3_35079, TRIUR3_18229, TRIUR3_26791, TRIUR3_24823, TRIUR3_34749, TRIUR3_02833, TRIUR3_10850, TRIUR3_15507, TRIUR3_14259, TRIUR3_30635, TRIUR3_10920,
TRIUR3_13769, TRIUR3_19885, TRIUR3_24554, TRIUR3_22150, TRIUR3_07008, TRIUR3_13028, TRIUR3_07355, TRIUR3_24587, TRIUR3_01802, TRIUR3_31924, TRIUR3_06609, TRIUR3_10621, TRIUR3_32649, TRIUR3_23202, TRIUR3_31093, TRIUR3_04506, TRIUR3_20201, TRIUR3_30958, TRIUR3_21583, TRIUR3_02741, TRIUR3_24940, TRIUR3_23615, TRIUR3_02926, TRIUR3_24105, TRIUR3_18701,
TRIUR3_34412, TRIUR3_34290, TRIUR3_07384, TRIUR3_32374, TRIUR3_11363, TRIUR3_16425, TRIUR3_19875, TRIUR3_28168, TRIUR3_13943, TRIUR3_00173, TRIUR3_24450, TRIUR3_06687, TRIUR3_27787, TRIUR3_34067, TRIUR3_09829, TRIUR3_27519, TRIUR3_12851, TRIUR3_24633, TRIUR3_33059, TRIUR3_23897, TRIUR3_02465, TRIUR3_03828, TRIUR3_04317, TRIUR3_21221, TRIUR3_07388,
TRIUR3_31435, TRIUR3_02748, TRIUR3_14764, TRIUR3_16075, TRIUR3_07181, TRIUR3_15646, TRIUR3_24225, TRIUR3_03007, TRIUR3_20391, TRIUR3_27433, TRIUR3_01176, TRIUR3_09569, TRIUR3_03810, TRIUR3_15038, TRIUR3_19710, EPlTURG00000000748, TRIUR3_19686, TRIUR3_18737, TRIUR3_18892, TRIUR3_12640, TRIUR3_19024, TRIUR3_15634, TRIUR3_35292, TRIUR3_07022, TRIUR3_20080,
TRIUR3_26330, TRIUR3_26416, TRIUR3_30518, TRIUR3_17500, TRIUR3_22767, TRIUR3_35306, TRIUR3_26217, TRIUR3_24404, TRIUR3_26831, TRIUR3_32883, TRIUR3_29730, TRIUR3_06976, TRIUR3_01156, TRIUR3_20014, TRIUR3_24221, TRIUR3_02469, TRIUR3_21550, TRIUR3_31296, TRIUR3_20256, TRIUR3_27925, TRIUR3_11522, TRIUR3_22264, TRIUR3_15535, TRIUR3_17308, TRIUR3_03495,
TRIUR3_29812, TRIUR3_04929, TRIUR3_25581, TRIUR3_07363, TRIUR3_06378, TRIUR3_09836, TRIUR3_30886, TRIUR3_27055, TRIUR3_00892, TRIUR3_29955, TRIUR3_29553, TRIUR3_10122, TRIUR3_21541, TRIUR3_11466, TRIUR3_28275, TRIUR3_02312, TRIUR3_04354, TRIUR3_20515, TRIUR3_16383, TRIUR3_26870, TRIUR3_18197, TRIUR3_12400, TRIUR3_08456, TRIUR3_30322, TRIUR3_01477,
TRIUR3_04013, TRIUR3_22182, TRIUR3_00969, TRIUR3_29867, TRIUR3_03955, TRIUR3_12453, TRIUR3_31279, TRIUR3_33091, TRIUR3_16678, TRIUR3_14070, TRIUR3_03636, TRIUR3_04990, TRIUR3_05349, TRIUR3_02654, TRIUR3_22974, TRIUR3_23600, EPlTURG00000002235, TRIUR3_19088, TRIUR3_23405, TRIUR3_07245, TRIUR3_05752, TRIUR3_20864, TRIUR3_03989, TRIUR3_20550, TRIUR3_03225,
TRIUR3_30803, TRIUR3_01606, TRIUR3_25886, TRIUR3_25186, TRIUR3_25760, TRIUR3_29032, TRIUR3_14198, TRIUR3_10084, TRIUR3_16175, TRIUR3_15430, TRIUR3_15115, TRIUR3_33437, TRIUR3_10454, TRIUR3_28612, TRIUR3_06736, TRIUR3_22133, TRIUR3_14085, TRIUR3_28249, TRIUR3_08770, TRIUR3_07326, TRIUR3_17544, TRIUR3_29741, TRIUR3_16843, TRIUR3_13063, TRIUR3_08463,
TRIUR3_23102, TRIUR3_05689, EPlTURG00000000938, TRIUR3_04195, TRIUR3_34227, TRIUR3_21342, TRIUR3_31951, TRIUR3_23399, TRIUR3_13430, TRIUR3_33463, TRIUR3_19274, TRIUR3_16630, TRIUR3_01995, TRIUR3_02013, TRIUR3_16806, TRIUR3_32298, TRIUR3_19459, TRIUR3_15488, TRIUR3_33187, TRIUR3_13014, TRIUR3_35289, TRIUR3_20415, TRIUR3_32432, TRIUR3_15861, TRIUR3_32308,
TRIUR3_18012, TRIUR3_14977, TRIUR3_05268, TRIUR3_08664, TRIUR3_03913, TRIUR3_12092, TRIUR3_12289, TRIUR3_12626, TRIUR3_14930, TRIUR3_10928, TRIUR3_17395, TRIUR3_23215, TRIUR3_19091, TRIUR3_06881, TRIUR3_10155, TRIUR3_17746, TRIUR3_16105, TRIUR3_04980, TRIUR3_27571, TRIUR3_23191, TRIUR3_11686, TRIUR3_31960, TRIUR3_13851, TRIUR3_05248, TRIUR3_22404,
TRIUR3_04744, TRIUR3_16794, TRIUR3_05723, TRIUR3_13143, TRIUR3_32941, TRIUR3_01304, TRIUR3_16347, EPlTURG00000002099, TRIUR3_30288, TRIUR3_22834, TRIUR3_08313, TRIUR3_29618, TRIUR3_30801, TRIUR3_33456, TRIUR3_00539, TRIUR3_20911, TRIUR3_30069, TRIUR3_10350, TRIUR3_12143, TRIUR3_14566, TRIUR3_04902, TRIUR3_03335, TRIUR3_03482, TRIUR3_12641, TRIUR3_29198,
TRIUR3_05576, TRIUR3_27671, TRIUR3_17371, TRIUR3_07171, TRIUR3_21948, TRIUR3_02159, TRIUR3_29253, TRIUR3_17076, TRIUR3_10679, TRIUR3_31952, TRIUR3_03143, TRIUR3_09954, TRIUR3_26275, TRIUR3_02788, TRIUR3_33968, TRIUR3_35462, TRIUR3_20674, TRIUR3_12407, TRIUR3_12762, TRIUR3_00510, TRIUR3_14192, TRIUR3_07590, TRIUR3_08860, TRIUR3_25608, TRIUR3_06510,
TRIUR3_31508, TRIUR3_19364, TRIUR3_26155, TRIUR3_13973, TRIUR3_05755, TRIUR3_32093, TRIUR3_31084, TRIUR3_17552, TRIUR3_06575, TRIUR3_10152, TRIUR3_12983, TRIUR3_33759, TRIUR3_29333, TRIUR3_02745, TRIUR3_16193, TRIUR3_08730, TRIUR3_06436, TRIUR3_20437, TRIUR3_00734, TRIUR3_03668, TRIUR3_34794, TRIUR3_04304, TRIUR3_25793, EPlTURG00000002570, TRIUR3_28454,
TRIUR3_27343, TRIUR3_01116, EPlTURG00000000162, TRIUR3_24174, TRIUR3_16330, TRIUR3_22812, TRIUR3_33355, TRIUR3_23540, TRIUR3_09997, TRIUR3_00954, TRIUR3_15067, TRIUR3_07819, TRIUR3_13734, TRIUR3_15527, TRIUR3_16829, TRIUR3_16240, TRIUR3_30035, TRIUR3_07462, TRIUR3_15680, TRIUR3_11724, TRIUR3_10561, TRIUR3_18604, TRIUR3_30593, TRIUR3_19190, TRIUR3_17515
